Protein modification > peptide maturation
Arabidopsis thaliana, MapMan bin assignment (Mercator4 X4, Ensembl Plants 39)

Identifier: 18.14
Parent bin: Protein modification
Child terms with annotated genes: Protein modification > peptide maturation > endomembrane system (15); Protein modification > peptide maturation > mitochondrion (10); Protein modification > peptide maturation > plastid (9)

Protein modification > peptide maturation > endomembrane system (15):
AT3G15710, AT4G04200, PS2, AT3G52640, SPPL4, AT5G09310, AT2G31440, S1P, AT2G22425, AT3G05230, AT4G20310, SPPL3, SPPL5, SPPL2, PS1

Protein modification > peptide maturation > mitochondrion (10):
- AT1G09300 (Metallopeptidase M24 family protein)
- AT1G23465 (Peptidase S24/S26A/S26B/S26C family protein)
- AT1G29960 (Peptidase S24/S26A/S26B/S26C family protein)
- AT1G51980 (Insulinase (Peptidase family M16) protein)
- AT1G53530 (Peptidase S24/S26A/S26B/S26C family protein)
- AT3G03420 (Ku70-binding family protein)
- AT3G08980 (Peptidase S24/S26A/S26B/S26C family protein)
- AT5G51540 (Zincin-like metalloproteases family protein)
- PREP1 (presequence protease 1)
- PREP2 (presequence protease 2)

Protein modification > peptide maturation > plastid (9):
- Plsp2A (Peptidase S24/S26A/S26B/S26C family protein)
- ARASP (chloroplastic membrane metallo proteases)
- AT3G57680 (Peptidase S41 family protein)
- AT4G17740 (Peptidase S41 family protein)
- PLSP1 (plastidic type i signal peptidase 1)
- EGY2 (ethylene-dependent gravitropism-deficient and yellow-green-like 2)
- AT5G46390 (Peptidase S41 family protein)
- SPP
- TPP (thylakoid processing peptide)
